Pathway: Homologous recombination - Candidatus Blochmanniella chromaiodes
KEGG pathway bchr03440
Organism: Candidatus Blochmanniella chromaiodes (Prokaryotes > Bacteria > Enterobacteria > Blochmanniella)
Derived from the reference map by orthology, which does not show that the pathway is active here.
Class: Genetic Information Processing > Replication and repair

## Genes
ssb (BCHRO640_028): single-stranded DNA-binding protein [K03111]
polA (BCHRO640_668): DNA polymerase I [K02335; EC 2.7.7.7]
recB (BCHRO640_283): exodeoxyribonuclease V beta chain [K03582; EC 3.1.11.5]
recC (BCHRO640_281): exodeoxyribonuclease V gamma chain [K03583; EC 3.1.11.5]
recD (BCHRO640_282): exodeoxyribonuclease V alpha chain [K03581; EC 3.1.11.5]
dnaE (BCHRO640_302): DNA polymerase III subunit alpha [K02337; EC 2.7.7.7]
dnaN (BCHRO640_015): DNA polymerase III subunit beta [K02338; EC 2.7.7.7]
dnaX (BCHRO640_318): DNA polymerase III subunit tau [K02343; EC 2.7.7.7]
holA (BCHRO640_328): DNA polymerase III subunit delta [K02340; EC 2.7.7.7]
holB (BCHRO640_423): DNA polymerase III subunit delta' [K02341; EC 2.7.7.7]
dnaQ (BCHRO640_235): DNA polymerase III subunit epsilon [K02342; EC 2.7.7.7]
holC (BCHRO640_034): DNA polymerase III subunit chi [K02339; EC 2.7.7.7]
holD (BCHRO640_115): DNA polymerase III subunit psi [K02344; EC 2.7.7.7]
